Pentose and glucuronate interconversions - Macrococcus sp. IME1552
KEGG pathway macr00040
Organism: Macrococcus sp. IME1552 (Prokaryotes > Bacteria > Bacilli > Macrococcus)
Derived from the reference map by orthology, which does not show that the pathway is active here.
Class: Metabolism > Carbohydrate metabolism

## Reactions
- D-Glucose 1-phosphate => UDP-glucose. UTP + D-Glucose 1-phosphate <=> Diphosphate + UDP-glucose (R00289, EC 2.7.7.9). Catalysed by UTP--glucose-1-phosphate uridylyltransferase: BHM04_06305.
- D-Ribulose 5-phosphate <=> D-Xylulose 5-phosphate (R01529, EC 5.1.3.1). Catalysed by ribulose-phosphate 3-epimerase: BHM04_05205.
